Organism: Rugamonas aquatica. Proteins placed by automatic annotation (unreviewed entries).

Sub-pathway: L-threonine from L-aspartate
Step 1 of 5: aspartate kinase (EC 2.7.2.4). Genes: GEV02_13290 (A0A6A7N237)
  L-aspartate + ATP = 4-phospho-L-aspartate + ADP [RHEA:23776]
Step 2 of 5: aspartate-semialdehyde dehydrogenase (EC 1.2.1.11). Genes: asd (GEV02_26175, A0A6A7N971)
  L-aspartate 4-semialdehyde + phosphate + NADP(+) = 4-phospho-L-aspartate + NADPH + H(+) [RHEA:24284]
Step 4 of 5: homoserine kinase (EC 2.7.1.39). Genes: thrB (GEV02_23125, A0A6A7N8G7)
  L-homoserine + ATP = O-phospho-L-homoserine + ADP + H(+) [RHEA:13985]

Not placed at a step:
Other members. Genes: GEV02_16065 (A0A6A7N481)

Pathway: L-threonine biosynthesis (amino-acid biosynthesis) in Rugamonas aquatica.
